# Methane metabolism - Cellulomonas chengniuliangii
KEGG pathway cche00680
Organism: Cellulomonas chengniuliangii (Prokaryotes > Bacteria > Actinomycetota > Cellulomonas)
Derived from the reference map by orthology, which does not show that the pathway is active here.
Class: Metabolism > Energy metabolism

Serine biosynthesis, glycerate-3P => serine (module M00020, complete in this genome):
(1) 3-Phospho-D-glycerate => 3-Phosphonooxypyruvate. 3-Phospho-D-glycerate + NAD+ <=> 3-Phosphonooxypyruvate + NADH + H+ (R01513, EC 1.1.1.95). Catalysed by D-3-phosphoglycerate dehydrogenase / 2-oxoglutarate reductase: NP064_02230, serA (NP064_09895).
(2) 3-Phosphonooxypyruvate => O-Phospho-L-serine. O-Phospho-L-serine + 2-Oxoglutarate <=> 3-Phosphonooxypyruvate + L-Glutamate (R04173, EC 2.6.1.52). Catalysed by phosphoserine aminotransferase: serC (NP064_03455).
(3) O-Phospho-L-serine => L-Serine. O-Phospho-L-serine + H2O <=> L-Serine + Orthophosphate (R00582, EC 3.1.3.3). Catalysed by phosphoserine phosphatase: serB (NP064_09325).

Formaldehyde assimilation, ribulose monophosphate pathway (module M00345, partly present):
(1) D-Ribulose 5-phosphate + Formaldehyde => D-arabino-Hex-3-ulose 6-phosphate. Reaction R05338. No gene is listed for this step.
(2) D-arabino-Hex-3-ulose 6-phosphate => D-Fructose 6-phosphate. Reaction R05339. No gene is listed for this step.
(3) D-Fructose 6-phosphate => D-Fructose 1,6-bisphosphate. ATP + D-Fructose 6-phosphate <=> ADP + D-Fructose 1,6-bisphosphate (R00756, EC 2.7.1.11). Catalysed by ATP-dependent phosphofructokinase / diphosphate-dependent phosphofructokinase: NP064_07050.
(4) D-Fructose 1,6-bisphosphate <=> D-Glyceraldehyde 3-phosphate. D-Fructose 1,6-bisphosphate <=> Glycerone phosphate + D-Glyceraldehyde 3-phosphate (R01068, EC 4.1.2.13). Catalysed by fructose-bisphosphate aldolase, class II: fbaA (NP064_00995).

Further reactions:
- Glycine => L-Serine. 5,10-Methylenetetrahydrofolate + Glycine + H2O <=> Tetrahydrofolate + L-Serine (R00945, EC 2.1.2.1). Catalysed by glycine hydroxymethyltransferase: NP064_13110.
- 2-Phospho-D-glycerate <=> Phosphoenolpyruvate. 2-Phospho-D-glycerate <=> Phosphoenolpyruvate + H2O (R00658, EC 4.2.1.11). Catalysed by enolase 1/2/3: eno (NP064_04080).
- Oxaloacetate => (S)-Malate. (S)-Malate + NAD+ <=> Oxaloacetate + NADH + H+ (R00342, EC 1.1.1.37). Catalysed by malate dehydrogenase: NP064_00270, NP064_13170.
- Acetate <=> Acetyl phosphate. ATP + Acetate <=> ADP + Acetyl phosphate (R00315, EC 2.7.2.1). Catalysed by acetate kinase: NP064_13330.
- Acetyl phosphate <=> Acetyl-CoA. Acetyl-CoA + Orthophosphate <=> CoA + Acetyl phosphate (R00230, EC 2.3.1.8). Catalysed by phosphate acetyltransferase: pta (NP064_13325).
- Acetate <=> Acetyl-CoA. ATP + Acetate + CoA <=> AMP + Diphosphate + Acetyl-CoA (R00235, EC 6.2.1.1). Catalysed by acetyl-CoA synthetase: acs (NP064_10735), acs (NP064_14465).
- Coenzyme F420-0 => Coenzyme F420-1. Coenzyme F420-0 + GTP + L-Glutamate <=> Coenzyme F420-1 + GDP + Orthophosphate (R09399, EC 6.3.2.31). Catalysed by dehydro coenzyme F420 reductase / coenzyme F420-0:L-glutamate ligase / coenzyme F420-1:gamma-L-glutamate ligase: NP064_10590.
- Coenzyme F420-1 => Coenzyme F420. Coenzyme F420-1 + GTP + L-Glutamate <=> Coenzyme F420 + GDP + Orthophosphate (R09400, EC 6.3.2.34). Catalysed by dehydro coenzyme F420 reductase / coenzyme F420-0:L-glutamate ligase / coenzyme F420-1:gamma-L-glutamate ligase: NP064_10590.
- (2R)-3-Sulfolactate => 3-Sulfopyruvate. (2R)-3-Sulfolactate + NAD+ <=> 3-Sulfopyruvate + NADH + H+ (R07136, EC 1.1.1.37). Catalysed by malate dehydrogenase: NP064_00270, NP064_13170.
- L-Serine => 5,10-Methylenetetrahydromethanopterin. L-Serine + 5,6,7,8-Tetrahydromethanopterin <=> 5,10-Methylenetetrahydromethanopterin + Glycine + H2O (R09099, EC 2.1.2.1). Catalysed by glycine hydroxymethyltransferase: NP064_13110.
- 2-Phospho-D-glycerate <=> 3-Phospho-D-glycerate (R01518, EC 5.4.2.11). Catalysed by 2,3-bisphosphoglycerate-dependent phosphoglycerate mutase: NP064_02795.
- Dehydro coenzyme F420-0 => Coenzyme F420-0. Coenzyme F420-0 + FMN <=> Dehydro coenzyme F420-0 + Reduced FMN (R12720, EC 1.3.8.17). Catalysed by dehydro coenzyme F420 reductase / coenzyme F420-0:L-glutamate ligase / coenzyme F420-1:gamma-L-glutamate ligase: NP064_10590.
- Formaldehyde => Formate. Formaldehyde + NAD+ + H2O <=> Formate + NADH + H+ (R00604, EC 1.2.1.46). Catalysed by glutathione-independent formaldehyde dehydrogenase: fdhA (NP064_10680).

Modules complete in this genome:
- Serine biosynthesis, glycerate-3P => serine (M00020)
